AMP biosynthesis via salvage pathway in Archaeoglobus sulfaticallidus PM70-1

Class: Purine metabolism. Proteins placed by automatic annotation (unreviewed entries).

Sub-pathway: AMP from ADP
Step 1 of 1: adenylate kinase (EC 2.7.4.3). Genes: adk (Asulf_00712, N0BAU5)
  AMP + ATP = 2 ADP [RHEA:12973]
